MapMan bin: External stimuli response > light > UV-B light > regulatory protein (RUP)
Species: Spirodela polyrhiza
Database: MapMan bin assignment (MapMan store resource 545)
Identifier: 26.1.3.3
Parent bin: External stimuli response > light > UV-B light

Genes assigned to this bin (1):
- spipo1g0034600
